Scn3b
Organism: Rattus norvegicus (translated from human by orthology)
Evidence: text mining, prediction, high-throughput screens or automatic expansion of pathway diagrams; not curated as such by hand
Identifier: Q9JK00
Protein name: Sodium channel regulatory subunit beta-3

Text-mined or predicted regulation:
- Transcription factors without a cited paper, each regulates transcription of Scn3b: A0A8I5ZMQ8, Egr1, Gata2 [PAZAR, DoRothEA confidence D]